Organism: Homo sapiens

Predicted complexes listed under this subunit:
1. ADGRE5, [this subunit] [hu.MAP2]
2. SLC18B1, TMPRSS11B, [this subunit] [hu.MAP3]
3. CD27, SLC25A51, C1GALT1, [this subunit] [hu.MAP3]
4. TPST1, ADGRE5, NNT, DRAM2, [this subunit] [hu.MAP2]
5. CD27, ASPHD2, SLC25A51, C1GALT1, [this subunit] [hu.MAP3]
6. ADGRE5, NNT, DRAM2, TMEM252, HBEGF, [this subunit] [hu.MAP3]
7. ADCY9, CD27, ASPHD2, SLC25A51, C1GALT1, [this subunit] [hu.MAP3]
8. TPST1, ADGRE5, ADARB1, NNT, DRAM2, TBC1D20, [this subunit] [hu.MAP2]
9. FAM20B, CD27, ASPHD2, SLC25A51, B3GAT2, C1GALT1, [this subunit] [hu.MAP3]
10. HRH1, OCIAD2, TSPAN14, RIN3, TMEM54, DMAC1, SPRY4, [this subunit] [hu.MAP3]
11. HRH1, OCIAD2, TMC4, TSPAN14, TMEM54, DMAC1, SPRY4, [this subunit] [hu.MAP3]
12. WARS1, GALNT1, SLC18B1, TMPRSS11B, GALNT13, LMAN2L, [this subunit] [hu.MAP3]
13. HRH1, OCIAD2, TMC4, DNAJC22, TSPAN14, TMEM54, DMAC1, [this subunit] [hu.MAP3]
14. SLC22A23, TSPAN15, HRH1, FZD5, OCIAD2, TMT1B, TSPAN14, RIN3, TMEM54, TLCD1, DMAC1, SPRY4, SNX25, [this subunit], FZD4 [hu.MAP3]

Subunit: ADGRE2